Solute transport > carrier-mediated transport > APC superfamily > AAAP family > proline transporter (ProT)
Medicago truncatula, MapMan bin assignment (PLAZA 5.0)

Identifier: 24.2.3.4.3
Parent bin: Solute transport > carrier-mediated transport > APC superfamily > AAAP family

Genes assigned to this bin (3):
- Medtr3g069960
- Medtr4g104510
- Medtr5g081630
